UDP-α-D-glucuronate biosynthesis (from myo-inositol)

Organism: Prunus avium
Source: SweetcherryCyc enzyme list, placed on PMN pathways by enzyme name (computationally predicted pathway/genome database)

Reaction steps:
1. dioxygen + myo-inositol => aldehydo-D-glucuronate + H+ + H2O (EC 1.13.99.1; MYO-INOSITOL-OXYGENASE-RXN)
   enzyme: myo-inositol oxygenase, encoded by PAV_SC0000212.1_G1230.1.MK, PAV_SC0001797.1_G090.1.MK, PAV_SC0001797.1_G120.1.MK, PAV_SC0000410.1_G110.1.MK, PAV_SC0000549.1_G030.1.MK
2. D-glucopyranuronate + ATP => α-D-glucuronate 1-phosphate + ADP + H+ (EC 2.7.1.43; GLUCURONOKINASE-RXN)
   enzyme: glucuronokinase, encoded by PAV_SC0000040.1_G570.1.MK, PAV_SC0007574.1_G010.1.MK
3. H+ + α-D-glucuronate 1-phosphate + UTP <=> UDP-α-D-glucuronate + diphosphate (EC 2.7.7.44; 2.7.7.44-RXN)
   no enzyme is linked to this step in the database

Genes (7): PAV_SC0000212.1_G1230.1.MK, PAV_SC0001797.1_G090.1.MK, PAV_SC0001797.1_G120.1.MK, PAV_SC0000410.1_G110.1.MK, PAV_SC0000549.1_G030.1.MK, PAV_SC0000040.1_G570.1.MK, PAV_SC0007574.1_G010.1.MK

Identifier: PWY-4841
Synonyms: UDP-D-GlcA biosynthesis; UDP-D-glucuronic acid biosynthesis; inositol oxidation pathway
Pathway class: Cyclitol Degradation; UDP-sugar Biosynthesis
Linked pathways: UDP-α-D-glucuronate -> UDP-α-D-galacturonate biosynthesis I (from UDP-D-glucuronate) -> UDP-α-D-xylose biosynthesis
Evidence in the reference record: experimental
References: PMID 14976233, 15660207, 11554483, 5570433

Summary (from the reference record of this pathway):
General Background In plants, a large amount of the cell-wall biomass is derived from the precursor UDP-glucuronate (UDP-GlcA) through the complex interconversion of nucleotide sugars (for review see [PMID 15134748]). UDP-GlcA is converted to a number of other sugars including UDP-galacturonate, UDP-xylose and UDP-arabinose. UDP-GlcA is synthesized in plants via two independent routes. The more predominant route involves the direct oxidation of UDP-glucose by UDP-glucose dehydrogenase (see UDP-α-D-glucose + H2O + 2 NAD+ => UDP-α-D-glucuronate + 2 NADH + 3 H+). A second pathway (this pathway) however has been described in plants and relies on the oxygenation of myo-inositol. Free myo-inositol is synthesized from glucose-6-phosphate, phytate or acquired from exogenous sources. Key Notes on the Enzymes: Within the inositol oxygenase pathway, myo-inositol is converted into free GlcA by myo-inositol oxygenase (MIOX, EC 1.13.99.1). This enzyme is a key committing step in the pathway as it catalyzes the thermodynamically irreversible oxygenative cleavage of myo-inositol to GlcA. The second step of the pathway involves the conversion of GlcA into GlcA 1-phosphate. This reaction is catalyzed by a glucuronokinase in the presence of ATP and Mg2+. This catalytic activity has been reported in several plants (for example, Zea mays, Nicotiana tabacum, and Glycine max ). It was first characterized in more detail only in Phaseolus aureus and Lilium longifolium [PMID 192151, 13661996], but work on the latter enzyme eventually allowed for the identification of a full-length functional glucuronokinase in Arabidopsis thaliana [PMID 19951951]. The last step of the pathway is catalyzed by enzymes with UDP-glucuronate pyrophosphate activity. One enzyme partially purified from barley seedlings was shown to catalyze the conversion of GlcA 1-phosphate into UDP-GlcA [PMID 5570433]. The study of this enzyme suggested that the production of UDP-GlcA from myo-inositol might be the predominant route in young barley seedlings. A second enzyme isolated from pea sprouts was also shown to catalyze this reaction. Interestingly, this enzyme was able to convert a wide range of monosaccharides 1-phosphate to their activated UDP-sugar form. This enzyme was postulated to be involved in the formation of UDP-sugars at the end of salvage pathways in higher plants [PMID 15326166].
